Amino acid metabolism > degradation > proline > delta-1-pyrroline-5-carboxylate dehydrogenase
Oropetium thomaeum, MapMan bin assignment (PLAZA 5.0)

Identifier: 4.2.3.2
Parent bin: Amino acid metabolism > degradation > proline

Genes assigned to this bin (1):
- Ot_Chr5_g03678
